# Cell wall organisation > pectin > rhamnogalacturonan II > biosynthesis > 2-keto-3-deoxymanno-octulosonic acid (KDO) biosynthesis > D-arabinose-5-phosphate isomerase

Organism: Saccharum spontaneum
Source: MapMan bin assignment (PLAZA 5.0)

Genes assigned to this bin (2):
- Sspon.04G0013500-2D
- Sspon.04G0034040-1C

Identifier: 21.3.3.1.2.1
Parent bin: Cell wall organisation > pectin > rhamnogalacturonan II > biosynthesis > 2-keto-3-deoxymanno-octulosonic acid (KDO) biosynthesis
